Organism: Ipomoea batatas. Proteins placed by automatic annotation (unreviewed entries).

Sub-pathway: trans-cinnamate from L-phenylalanine
Step 1 of 1: phenylalanine ammonia-lyase (EC 4.3.1.24); phenylalanine/tyrosine ammonia-lyase (EC 4.3.1.25). Genes: A0A7H1MG64
  L-phenylalanine = (E)-cinnamate + NH4(+) [RHEA:21384]

Pathway: trans-cinnamate biosynthesis (phenylpropanoid metabolism) in Ipomoea batatas.
